Tricarboxylic acid cycle in Streptomyces hundungensis

Class: Carbohydrate metabolism. Proteins placed by automatic annotation (unreviewed entries).

Sub-pathway: isocitrate from oxaloacetate
Step 1 of 2: citrate synthase (unknown stereospecificity) (EC 2.3.3.16); citrate (Si)-synthase (EC 2.3.3.1). Genes: citA_1 (DWB77_02003, A0A387H7T4), gltA2 (DWB77_04949, A0A387HP95)
  oxaloacetate + acetyl-CoA + H2O = citrate + CoA + H(+) [RHEA:16845]
Step 2 of 2: aconitate hydratase (EC 4.2.1.3). Genes: acnA (DWB77_01863, A0A387H7D2)
  citrate = D-threo-isocitrate [RHEA:10336]

Sub-pathway: succinyl-CoA from 2-oxoglutarate (dehydrogenase route)
Step 1 of 1: dihydrolipoyllysine-residue succinyltransferase (EC 2.3.1.61); oxoglutarate dehydrogenase (succinyl-transferring) (EC 1.2.4.2); 2-oxoglutarate decarboxylase (EC 4.1.1.71); 2-hydroxy-3-oxoadipate synthase (EC 2.2.1.5). Genes: kgd (DWB77_02610, A0A387H9G2)
  N(6)-[(R)-dihydrolipoyl]-L-lysyl-[protein] + succinyl-CoA = N(6)-[(R)-S(8)-succinyldihydrolipoyl]-L-lysyl-[protein] + CoA [RHEA:15213]
  N(6)-[(R)-lipoyl]-L-lysyl-[protein] + 2-oxoglutarate + H(+) = N(6)-[(R)-S(8)-succinyldihydrolipoyl]-L-lysyl-[protein] + CO2 [RHEA:12188]
  2-oxoglutarate + H(+) = succinate semialdehyde + CO2 [RHEA:10524]
  glyoxylate + 2-oxoglutarate + H(+) = 2-hydroxy-3-oxoadipate + CO2 [RHEA:14341]

Sub-pathway: succinate from succinyl-CoA (ligase route)
Step 1 of 1: succinate--CoA ligase (ADP-forming) (EC 6.2.1.5); succinate--CoA ligase (GDP-forming) (EC 6.2.1.4). Genes: sucC (DWB77_03107, A0A387HBZ6), sucD (DWB77_03106, A0A387HJP7)
  succinate + ATP + CoA = succinyl-CoA + ADP + phosphate [RHEA:17661]
  GTP + succinate + CoA = succinyl-CoA + GDP + phosphate [RHEA:22120]

Sub-pathway: fumarate from succinate (eukaryal route)
Step 1 of 1: succinate dehydrogenase (EC 1.3.5.1). Genes: sdhA_2 (DWB77_03056, A0A387HJK0)
  a quinone + succinate = fumarate + a quinol [RHEA:40523]

Sub-pathway: (S)-malate from fumarate
Step 1 of 1: fumarate hydratase (EC 4.2.1.2). Genes: fumC (DWB77_02907, A0A387HBH1)
  (S)-malate = fumarate + H2O [RHEA:12460]

Not placed at a step:
Other members. Genes: citA_2 (DWB77_02004, A0A387H7S8), citA_3 (DWB77_04351, A0A387HHM8)
